Organism: Triticum turgidum

Inferred computationally, by protein orthology, from the curated rice pathway; names of forms and residue numbers follow that pathway's proteins.

Steps (the source gives no order; links and order are inferred where one step's product is used by another):

Reaction 1: (1->4)-beta-D-xylan [Golgi lumen]->(1->4)-beta-D-xylan (n+1) [Golgi lumen]
Equation: (1->4)-beta-D-xylan + UDP-Xyl → (1->4)-beta-D-xylan (n+1) + UDP
Location: Golgi lumen
Enzyme or catalyst: glycotransferase family GT43, 1,4-beta-D-xylan synthase activity (EC 2.4.2.24)
Where:
  UDP-Xyl = UDP-alpha-D-xylose(2-)
  (1->4)-beta-D-xylan (n+1) = (1->4)-beta-D-xylan
  glycotransferase family GT43 = any of Homologues of Glycosyltransferase family OSGT43E (LOC_Os05g48600), Homologues of glycosyltransferase family GT43 OsGT43A (LOC_Os05 g03174)
  Homologues of Glycosyltransferase family OSGT43E (LOC_Os05g48600) = any of TRITD1Av1G213240, TRITD1Bv1G210300
  Homologues of glycosyltransferase family GT43 OsGT43A (LOC_Os05 g03174) = any of TRITD1Bv1G023390, TRITD1Av1G020310
Next: step 2, step 3

Reaction 2: (1->4)-beta-D-xylan (n+1) [Golgi lumen]->glucuronoxylan [Golgi lumen]
Equation: (1->4)-beta-D-xylan (n+1) + UDP-GlcA → glucuronoxylan + UDP
Location: Golgi lumen
Enzyme or catalyst: TRITD4Av1G000610, glucuronoxylan glucuronosyltransferase activity
Where:
  UDP-GlcA = UDP-alpha-D-glucuronate(3-)

Reaction 3: (1->4)-beta-D-xylan (n+1) [Golgi lumen]->arabinoxylan [Golgi lumen]
Equation: (1->4)-beta-D-xylan (n+1) + UDP-L-arabinose → arabinoxylan + UDP
Location: Golgi lumen
Enzyme or catalyst: Homologues of Glycosyltransferase XAX1 (LOC_Os02g22380), arabinosyltransferase activity
Where:
  Homologues of Glycosyltransferase XAX1 (LOC_Os02g22380) = any of TRITD3Bv1G013040, TRITD3Av1G006930, TRITD2Av1G265420, TRITD2Bv1G228350, TRITD3Bv1G007800

Participating genes (10): TRITD1Av1G020310, TRITD1Av1G213240, TRITD1Bv1G023390, TRITD1Bv1G210300, TRITD2Av1G265420, TRITD2Bv1G228350, TRITD3Av1G006930, TRITD3Bv1G007800, TRITD3Bv1G013040, TRITD4Av1G000610

These steps make up the pathway: Xylan biosynthesis
Plant Reactome R-TTU-5654909; GO: xylan biosynthetic process (GO:0045492)

Parent pathway: Carbohydrate metabolism